Pathway: Lipoic acid metabolism - Arachidicoccus ginsenosidivorans
KEGG pathway agi00785
Organism: Arachidicoccus ginsenosidivorans (Prokaryotes > Bacteria > Bacteroidota > Arachidicoccus)
Projected from a reference pathway through KEGG orthologs, so not all of it need apply to this organism.
Class: Metabolism > Metabolism of cofactors and vitamins

[Lipoic acid biosynthesis, plants and bacteria, octanoyl-ACP => dihydrolipoyl-E2/H (module M00881, complete in this genome)]
1. Octanoyl-[acp] => [Lipoyl-carrier protein E2]-N6-octanoyl-L-lysine. Octanoyl-[acp] + Lipoyl-carrier protein E2 <=> [Lipoyl-carrier protein E2]-N6-octanoyl-L-lysine + Acyl-carrier protein (R12427, EC 2.3.1.181). Catalysed by lipoyl(octanoyl) transferase: lipB (FSB73_10790).
2. [Lipoyl-carrier protein E2]-N6-octanoyl-L-lysine => Enzyme N6-(dihydrolipoyl)lysine. [Lipoyl-carrier protein E2]-N6-octanoyl-L-lysine + [Fe-S] cluster scaffold protein carrying a [4Fe-4S]2+ cluster + 2 S-Adenosyl-L-methionine + 2 Reduced [2Fe-2S] ferredoxin + 8 H+ <=> Enzyme N6-(dihydrolipoyl)lysine + [Fe-S] cluster scaffold protein + 2 Hydrogen sulfide + 4 Fe2+ + 2 L-Methionine + 2 5'-Deoxyadenosine + 2 Oxidized [2Fe-2S] ferredoxin (R12423, EC 2.8.1.8). Catalysed by lipoyl synthase: lipA (FSB73_01250).
3. From the substrate of step 1: Octanoyl-[acp] => [Glycine cleavage system H]-N6-octanoyl-L-lysine. Octanoyl-[acp] + Glycine cleavage system H <=> [Glycine cleavage system H]-N6-octanoyl-L-lysine + Acyl-carrier protein (R12428, EC 2.3.1.181). Catalysed by lipoyl(octanoyl) transferase: lipB.
4. [Glycine cleavage system H]-N6-octanoyl-L-lysine => Dihydrolipoylprotein. [Glycine cleavage system H]-N6-octanoyl-L-lysine + [Fe-S] cluster scaffold protein carrying a [4Fe-4S]2+ cluster + 2 S-Adenosyl-L-methionine + 2 Reduced [2Fe-2S] ferredoxin + 8 H+ <=> Dihydrolipoylprotein + [Fe-S] cluster scaffold protein + 2 Hydrogen sulfide + 4 Fe2+ + 2 L-Methionine + 2 5'-Deoxyadenosine + 2 Oxidized [2Fe-2S] ferredoxin (R12424, EC 2.8.1.8). Catalysed by lipoyl synthase: lipA.

[Glycine cleavage system (module M00621, complete in this genome)]
1. Glycine + Lipoylprotein <=> [Protein]-S8-aminomethyldihydrolipoyllysine + CO2 (R03425, EC 1.4.4.2). Catalysed by glycine cleavage system P protein (glycine dehydrogenase): gcvP (FSB73_14315).
2. [Protein]-S8-aminomethyldihydrolipoyllysine + Tetrahydrofolate <=> Dihydrolipoylprotein + 5,10-Methylenetetrahydrofolate + Ammonia (R04125, EC 2.1.2.10). Catalysed by glycine cleavage system T protein (aminomethyltransferase): gcvT (FSB73_09035).
3. Dihydrolipoylprotein <=> Lipoylprotein. Dihydrolipoylprotein + NAD+ <=> Lipoylprotein + NADH + H+ (R03815, EC 1.8.1.4). Catalysed by dihydrolipoyl dehydrogenase: lpdA (FSB73_01625).
4. From the substrate of step 2: Glycine + Tetrahydrofolate => Ammonia + 5,10-Methylenetetrahydrofolate. Glycine + Tetrahydrofolate + NAD+ <=> 5,10-Methylenetetrahydrofolate + Ammonia + CO2 + NADH + H+ (R01221, EC 1.4.1.27). Catalysed by glycine cleavage system P protein (glycine dehydrogenase): gcvP; dihydrolipoyl dehydrogenase: lpdA; glycine cleavage system T protein (aminomethyltransferase): gcvT.

[Further reactions]
  Pyruvate + Thiamin diphosphate => 2-(alpha-Hydroxyethyl)thiamine diphosphate. Pyruvate + Thiamin diphosphate <=> 2-(alpha-Hydroxyethyl)thiamine diphosphate + CO2 (R00014, EC 1.2.4.1). Catalysed by pyruvate dehydrogenase E1 component subunit beta: FSB73_15820.
  2-(alpha-Hydroxyethyl)thiamine diphosphate + Enzyme N6-(lipoyl)lysine <=> [Dihydrolipoyllysine-residue acetyltransferase] S-acetyldihydrolipoyllysine + Thiamin diphosphate (R03270, EC 1.2.4.1). Catalysed by pyruvate dehydrogenase E1 component subunit beta: FSB73_15820.
  [Dihydrolipoyllysine-residue acetyltransferase] S-acetyldihydrolipoyllysine => Acetyl-CoA + Enzyme N6-(dihydrolipoyl)lysine. Acetyl-CoA + Enzyme N6-(dihydrolipoyl)lysine <=> CoA + [Dihydrolipoyllysine-residue acetyltransferase] S-acetyldihydrolipoyllysine (R02569, EC 2.3.1.12). Catalysed by pyruvate dehydrogenase E2 component (dihydrolipoyllysine-residue acetyltransferase): FSB73_12570.
  Enzyme N6-(dihydrolipoyl)lysine <=> Enzyme N6-(lipoyl)lysine. Enzyme N6-(dihydrolipoyl)lysine + NAD+ <=> Enzyme N6-(lipoyl)lysine + NADH + H+ (R07618, EC 1.8.1.4). Catalysed by dihydrolipoyl dehydrogenase: lpdA.
  [Dihydrolipoyllysine-residue succinyltransferase] S-glutaryldihydrolipoyllysine => Enzyme N6-(dihydrolipoyl)lysine + Glutaryl-CoA. Glutaryl-CoA + Enzyme N6-(dihydrolipoyl)lysine <=> CoA + [Dihydrolipoyllysine-residue succinyltransferase] S-glutaryldihydrolipoyllysine (R02571, EC 2.3.1.61). Catalysed by 2-oxoglutarate dehydrogenase E2 component (dihydrolipoamide succinyltransferase): odhB (FSB73_13005), FSB73_13740.
  [Dihydrolipoyllysine-residue succinyltransferase] S-succinyldihydrolipoyllysine => Succinyl-CoA + Enzyme N6-(dihydrolipoyl)lysine. Succinyl-CoA + Enzyme N6-(dihydrolipoyl)lysine <=> CoA + [Dihydrolipoyllysine-residue succinyltransferase] S-succinyldihydrolipoyllysine (R02570, EC 2.3.1.61). Catalysed by 2-oxoglutarate dehydrogenase E2 component (dihydrolipoamide succinyltransferase): odhB, FSB73_13740.

[Modules complete in this genome]
  Glycine cleavage system (M00621)
  Lipoic acid biosynthesis, plants and bacteria, octanoyl-ACP => dihydrolipoyl-E2/H (M00881)
